Polyketide sugar unit biosynthesis - Pseudolactococcus piscium
KEGG pathway lpk00523
Organism: Pseudolactococcus piscium (Prokaryotes > Bacteria > Bacilli > Pseudolactococcus)
The steps and any description are KEGG's general ones. This genome's genes are matched to them by orthology.
Class: Metabolism > Metabolism of terpenoids and polyketides

dTDP-L-Rha biosynthesis, Glc-1P => dTDP-L-Rha (module M00793, complete in this genome):
1) D-Glucose 1-phosphate => dTDP-glucose. dTTP + D-Glucose 1-phosphate <=> Diphosphate + dTDP-glucose (R02328, EC 2.7.7.24). Catalysed by glucose-1-phosphate thymidylyltransferase: LACPI_2200.
2) dTDP-glucose => dTDP-4-oxo-6-deoxy-D-glucose. dTDP-glucose <=> dTDP-4-oxo-6-deoxy-D-glucose + H2O (R06513, EC 4.2.1.46). Catalysed by dTDP-glucose 4,6-dehydratase: LACPI_2198.
3) dTDP-4-oxo-6-deoxy-D-glucose <=> dTDP-4-dehydro-beta-L-rhamnose (R06514, EC 5.1.3.13). Catalysed by dTDP-4-dehydrorhamnose 3,5-epimerase: LACPI_2199, LACPI_1249.
4) dTDP-4-dehydro-beta-L-rhamnose => dTDP-L-rhamnose. dTDP-L-rhamnose + NADP+ <=> dTDP-4-dehydro-beta-L-rhamnose + NADPH + H+ (R02777, EC 1.1.1.133). Catalysed by dTDP-4-dehydrorhamnose reductase: rfbD (LACPI_2197).

Modules complete in this genome:
- dTDP-L-Rha biosynthesis, Glc-1P => dTDP-L-Rha (M00793)
